Organism: Citrus clementina
Source: MapMan bin assignment (PLAZA 5.0)

Genes assigned to this bin (6):
- LOC18032926 (cytochrome b5)
- LOC18041167 (cytochrome b5)
- LOC18043393 (cytochrome b5)
- LOC18045920 (cytochrome b5)
- LOC18047056 (cytochrome b5)
- LOC18049773 (cytochrome b5)

MapMan bin: Lipid metabolism > fatty acid biosynthesis > fatty acid desaturation > electron supply > cytochrome electron shuttle hemoprotein (Cyt-b5)
Identifier: 5.1.7.1.2
Parent bin: Lipid metabolism > fatty acid biosynthesis > fatty acid desaturation > electron supply
